FAD biosynthesis in Streptomyces tubercidicus

Class: Cofactor biosynthesis. Proteins placed by automatic annotation (unreviewed entries).

Sub-pathway: FAD from FMN
Step 1 of 1: FAD synthase (EC 2.7.7.2); riboflavin kinase (EC 2.7.1.26). Genes: Stube_15910 (A0A640ULG1)
  FMN + ATP + H(+) = FAD + diphosphate [RHEA:17237]
  riboflavin + ATP = FMN + ADP + H(+) [RHEA:14357]
